Novobiocin biosynthesis - Brevibacterium koreense
KEGG pathway bkr00401
Organism: Brevibacterium koreense (Prokaryotes > Bacteria > Actinomycetota > Brevibacterium)
The steps and any description are KEGG's general ones. This genome's genes are matched to them by orthology.
Class: Metabolism > Biosynthesis of other secondary metabolites

## Reactions
  L-Tyrosine <=> 3-(4-Hydroxyphenyl)pyruvate. L-Tyrosine + 2-Oxoglutarate <=> 3-(4-Hydroxyphenyl)pyruvate + L-Glutamate (R00734, EC 2.6.1.9). Catalysed by histidinol-phosphate aminotransferase: AAFP32_03315, AAFP32_10385, AAFP32_11895.
  Prephenate => 3-(4-Hydroxyphenyl)pyruvate. Prephenate + NAD+ <=> 3-(4-Hydroxyphenyl)pyruvate + CO2 + NADH + H+ (R01728, EC 1.3.1.12). Catalysed by prephenate dehydrogenase: AAFP32_09890.
